Propanoate metabolism - Acidithiobacillus sibiricus A1
KEGG pathway asib00640
Organism: Acidithiobacillus sibiricus A1 (Prokaryotes > Bacteria > other Pseudomonadota > Acidithiobacillales)
The steps and any description are KEGG's general ones. This genome's genes are matched to them by orthology.
Only part of this genome's gene assignments is listed here.
Class: Metabolism > Carbohydrate metabolism

Reactions:
* Propanoyl-CoA <=> Propionyladenylate. Propionyladenylate + CoA <=> AMP + Propanoyl-CoA (R00926, EC 6.2.1.1). Catalysed by acetyl-CoA synthetase: acs (R4T48_02160).
* Propionyladenylate <=> Propanoate. ATP + Propanoate <=> Diphosphate + Propionyladenylate (R01354, EC 6.2.1.1). Catalysed by acetyl-CoA synthetase: acs.
* Acetyl-CoA => Malonyl-CoA. ATP + Acetyl-CoA + HCO3- <=> ADP + Orthophosphate + Malonyl-CoA (R00742, EC 6.4.1.2). Catalysed by acetyl-CoA carboxylase, biotin carboxylase subunit: accC (R4T48_08695).
* Succinate <=> Succinyl-CoA. ATP + Succinate + CoA <=> ADP + Orthophosphate + Succinyl-CoA (R00405, EC 6.2.1.5). Catalysed by succinyl-CoA synthetase alpha subunit: sucD (R4T48_12165); succinyl-CoA synthetase beta subunit: sucC (R4T48_12155).
